L-tyrosine degradation I

Organism: Kalanchoe laxiflora
Source: KlaxifloraCyc enzyme list, placed on PMN pathways by enzyme name (computationally predicted pathway/genome database)

Reactions in order:
1. L-tyrosine + 2-oxoglutarate <=> 3-(4-hydroxyphenyl)pyruvate + L-glutamate (EC 2.6.1.1, 2.6.1.57, 2.6.1.5, 2.6.1.27; TYROSINE-AMINOTRANSFERASE-RXN)
   enzyme: tyrosine aminotransferase, encoded by Kalax.0079s0054, Kalax.0033s0043, Kalax.0038s0020, Kalax.0605s0015, Kalax.0261s0002, Kalax.1195s0004, Kalax.0025s0097, Kalax.1421s0002, Kalax.0269s0007, Kalax.1215s0007, Kalax.0057s0112, Kalax.1640s0001, Kalax.0150s0016, Kalax.1200s0008, Kalax.0068s0084, Kalax.0746s0009, Kalax.0375s0056, Kalax.0011s0191, Kalax.1640s0002, Kalax.0058s0124, Kalax.0071s0023, Kalax.1731s0002
2. 3-(4-hydroxyphenyl)pyruvate + dioxygen => CO2 + homogentisate (EC 1.13.11.27; 4-HYDROXYPHENYLPYRUVATE-DIOXYGENASE-RXN)
   enzyme: 4-hydroxyphenylpyruvate dioxygenase, encoded by Kalax.0456s0019, Kalax.0551s0006
3. dioxygen + homogentisate => H+ + 4-maleyl-acetoacetate (EC 1.13.11.5; HOMOGENTISATE-12-DIOXYGENASE-RXN)
   enzyme: homogentisate oxygenase, encoded by Kalax.0421s0028, Kalax.0753s0006, Kalax.0055s0037, Kalax.0722s0026
4. 4-maleyl-acetoacetate => 4-fumaryl-acetoacetate (EC 5.2.1.2; MALEYLACETOACETATE-ISOMERASE-RXN)
   no enzyme is linked to this step in the database
5. 4-fumaryl-acetoacetate + H2O => fumarate + acetoacetate + H+ (EC 3.7.1.2; FUMARYLACETOACETASE-RXN)
   enzyme: fumarylacetoacetate hydrolase, encoded by Kalax.0060s0029, Kalax.0016s0110

Genes (30): Kalax.0079s0054, Kalax.0033s0043, Kalax.0038s0020, Kalax.0605s0015, Kalax.0261s0002, Kalax.1195s0004, Kalax.0025s0097, Kalax.1421s0002, Kalax.0269s0007, Kalax.1215s0007, Kalax.0057s0112, Kalax.1640s0001, Kalax.0150s0016, Kalax.1200s0008, Kalax.0068s0084, Kalax.0746s0009, Kalax.0375s0056, Kalax.0011s0191, Kalax.1640s0002, Kalax.0058s0124, Kalax.0071s0023, Kalax.1731s0002, Kalax.0456s0019, Kalax.0551s0006, Kalax.0421s0028, Kalax.0753s0006, Kalax.0055s0037, Kalax.0722s0026, Kalax.0060s0029, Kalax.0016s0110

Identifier: TYRFUMCAT-PWY
Synonyms: tyrosine fumarate catabolism
Pathway class: L-tyrosine Degradation
Evidence in the reference record: computational

Summary (from the reference record of this pathway):
This pathway of L-tyrosine degradation has been characterized in mammals, some bacteria, and the fungi Aspergillus nidulans and Aspergillus fumigatus [PMID 9734339, 7568087, 15262943, 19028908] and reviewed in [PMID 15581571] and [PMID 11567547]. L-Phenylalanine degradation shares this pathway after its initial hydroxylation to L-tyrosine (see MetaCyc pathway L-phenylalanine degradation I (aerobic)). Aspergillus nidulans also degrades phenylacetate via 2-hydroxyphenylacetate to homogentisate using this pathway [PMID 7673153]. The pathway ends in intermediates of central metabolism, as indicated by the pathway links. Deficiencies of enzymes in this pathway have been associated with several human genetic disorders (as indicated in the comments for the individual enzymes in this pathway). Homogentisate is a central intermediate. In addition to being further catabolized, it can also be a biosynthetic precursor for melanins (in [PMID 8071207]), and is used by higher plants in the biosynthesis of plastoquinone and tocopherols (in [PMID 15157070] and reviewed in [PMID 15581571]) (see MetaCyc pathways plastoquinol-9 biosynthesis I and vitamin E biosynthesis (tocopherols)).

This pathway does not occur in Escherichia coli and Salmonella, which cannot utilize L-tyrosine as a carbon and energy source (McFall, E. and Newman E. G. in [Neidhardt87]). The pathway is also lacking in the yeast Saccharomyces cerevisiae which uses a limited number of carbon sources for growth, but can use most amino acids as sole nitrogen source (in [PMID 15933030]) (see MetaCyc pathways L-phenylalanine degradation II (anaerobic) and L-phenylalanine degradation III).

A variation of this pathway has been reported in some Gram positive bacteria that can degrade L-tyrosine via 2,5-dihydroxyphenylacetate (homoprotocatechuate), rather than homogentisate, to pyruvate and succinate [PMID 931949, 20216]. Another variation has been shown in the gram positive bacterium Nocardia sp. 239 which can degrade L-tyrosine to homogentisate via p-hydroxyphenylpyruvate, p-hydroxyphenylacetaldehyde, and p-hydroxyphenylacetate. D- and L-phenylalanine were similarly degraded by this organism via the corresponding non-hydroxylated compounds [deBoer88a]. There is also evidence that the yeast Yarrowia lipolytica can degrade tyrosine to homogentisate through these intermediates [PMID 11472920]. Among the archaea, however, there is little information regarding aromatic amino acid degradation, even in the well studied hyperthermophile Pyrococcus furiosus (in [PMID 15803651]), although a preliminary pathway has been proposed [PMID 8206994].
